Glycolysis in Methanosphaera stadtmanae DSM 3091

Class: Carbohydrate degradation. Proteins placed by automatic annotation (unreviewed entries).

Sub-pathway: D-glyceraldehyde 3-phosphate from glycerone phosphate
Step 1 of 1: triose-phosphate isomerase (EC 5.3.1.1). Genes: tpiA (Msp_1382, Q2NEJ9)
  D-glyceraldehyde 3-phosphate = dihydroxyacetone phosphate [RHEA:18585]

Sub-pathway: pyruvate from D-glyceraldehyde 3-phosphate
Step 2 of 5: phosphoglycerate kinase (EC 2.7.2.3). Genes: pgk (Msp_1381, Q2NEK0)
  (2R)-3-phosphoglycerate + ATP = (2R)-3-phospho-glyceroyl phosphate + ADP [RHEA:14801]
Step 3 of 5: phosphoglycerate mutase (2,3-diphosphoglycerate-dependent) (EC 5.4.2.11); phosphoglycerate mutase (2,3-diphosphoglycerate-independent) (EC 5.4.2.12). Genes: apgM1 (Msp_0485, Q2NH18)
  (2R)-2-phosphoglycerate = (2R)-3-phosphoglycerate [RHEA:15901]
